Organism: Cereibacter ovatus. Proteins placed by automatic annotation (unreviewed entries).

Sub-pathway: 2-hydroxy-3-oxobutyl phosphate from D-ribulose 5-phosphate
Step 1 of 1: 3,4-dihydroxy-2-butanone-4-phosphate synthase (EC 4.1.99.12). Genes: ribB (SAMN05878503_11768, A0A285D3L6)
  D-ribulose 5-phosphate = (2S)-2-hydroxy-3-oxobutyl phosphate + formate + H(+) [RHEA:18457]

Sub-pathway: 5-amino-6-(D-ribitylamino)uracil from GTP
Step 1 of 4: GTP cyclohydrolase II (EC 3.5.4.25). Genes: ribA (SAMN05878503_10270, A0A285CMV3)
  GTP + 4 H2O = 2,5-diamino-6-hydroxy-4-(5-phosphoribosylamino)-pyrimidine + formate + 2 phosphate + 3 H(+) [RHEA:23704]
Step 2 of 4: diaminohydroxyphosphoribosylaminopyrimidine deaminase (EC 3.5.4.26); 5-amino-6-(5-phosphoribosylamino)uracil reductase (EC 1.1.1.193). Genes: SAMN05878503_103250 (A0A285CQK4)
  2,5-diamino-6-hydroxy-4-(5-phosphoribosylamino)-pyrimidine + H2O + H(+) = 5-amino-6-(5-phospho-D-ribosylamino)uracil + NH4(+) [RHEA:21868]
  5-amino-6-(5-phospho-D-ribitylamino)uracil + NADP(+) = 5-amino-6-(5-phospho-D-ribosylamino)uracil + NADPH + H(+) [RHEA:17845]

Sub-pathway: riboflavin from 2-hydroxy-3-oxobutyl phosphate and 5-amino-6-(D-ribitylamino)uracil
Step 1 of 2: 6,7-dimethyl-8-ribityllumazine synthase (EC 2.5.1.78). Genes: ribH (SAMN05878503_11769, A0A285D249)
  (2S)-2-hydroxy-3-oxobutyl phosphate + 5-amino-6-(D-ribitylamino)uracil = 6,7-dimethyl-8-(1-D-ribityl)lumazine + phosphate + 2 H2O + H(+) [RHEA:26152]

Pathway: riboflavin biosynthesis (cofactor biosynthesis) in Cereibacter ovatus.
